Lipid metabolism > glycerolipid biosynthesis > phosphatidate > endoplasmic reticulum phosphatidate biosynthesis > glycerol-3-phosphate acyltransferase (GPAT9)
Daucus carota, MapMan bin assignment (PLAZA 5.0)

Identifier: 5.2.1.2.3
Parent bin: Lipid metabolism > glycerolipid biosynthesis > phosphatidate > endoplasmic reticulum phosphatidate biosynthesis

Genes assigned to this bin (1):
- DCAR_015672
